Phosphatidylethanolamine biosynthesis in Nitrobacter vulgaris

Class: Phospholipid metabolism. Proteins placed by automatic annotation (unreviewed entries).

Sub-pathway: phosphatidylethanolamine from CDP-diacylglycerol
Step 2 of 2: phosphatidylserine decarboxylase (EC 4.1.1.65). Genes: psd (B2M20_06615, A0A1V4I182)
  a 1,2-diacyl-sn-glycero-3-phospho-L-serine + H(+) = a 1,2-diacyl-sn-glycero-3-phosphoethanolamine + CO2 [RHEA:20828]

Not placed at a step:
Other members. Genes: B2M20_12295 (A0A1V4HX67)
